ORUFI07G06610 targets (part 2 of 7)
Oryza rufipogon, PlantRegMap

Method: promoter scan with the factor's binding motif, no further support

Genes with the motif in their promoter, continued:
ORUFI11G05320, ORUFI08G23630, ORUFI02G27680, ORUFI07G15590, ORUFI08G16380, ORUFI03G23890, ORUFI12G07480, ORUFI12G01710, ORUFI07G15160, ORUFI08G13730, ORUFI05G20440, ORUFI03G08180, ORUFI03G35770, ORUFI03G07510, ORUFI05G15390, ORUFI03G11230, ORUFI08G22990, ORUFI06G16960, ORUFI05G15860, ORUFI10G09280, ORUFI03G06210, ORUFI04G11880, ORUFI08G02630, ORUFI06G04830, ORUFI06G27420,
ORUFI12G20430, ORUFI03G23800, ORUFI01G11370, ORUFI09G03660, ORUFI01G29640, ORUFI07G12220, ORUFI09G21070, EPlORUG00000000131, ORUFI10G10020, ORUFI03G13730, ORUFI04G30060, ORUFI06G07960, ORUFI08G10190, ORUFI01G08350, ORUFI02G01800, ORUFI01G29930, ORUFI01G18140, ORUFI11G22930, ORUFI07G26380, ORUFI05G01620, ORUFI01G06070, ORUFI05G25830, ORUFI12G04710, ORUFI11G22400, ORUFI09G09080,
ORUFI03G23580, ORUFI07G08620, ORUFI03G30190, ORUFI10G03790, ORUFI04G01490, ORUFI09G12010, ORUFI06G04430, ORUFI01G21120, ORUFI08G17110, ORUFI02G14630, ORUFI03G33460, ORUFI05G21530, ORUFI10G10190, ORUFI05G00210, ORUFI01G21780, ORUFI09G10700, ORUFI01G21550, ORUFI10G01130, ORUFI03G28280, ORUFI12G20730, ORUFI03G29630, ORUFI05G06220, ORUFI06G10580, ORUFI06G30330, ORUFI03G17340,
ORUFI01G03990, ORUFI01G22850, ORUFI06G24100, ORUFI07G02840, ORUFI05G19500, ORUFI08G16450, ORUFI01G26730, ORUFI09G17480, ORUFI12G04720, ORUFI02G06750, ORUFI05G11790, ORUFI08G08840, ORUFI05G26280, ORUFI05G17460, ORUFI02G23980, ORUFI01G40140, ORUFI08G19210, ORUFI02G03200, ORUFI11G23270, ORUFI06G06800, ORUFI12G11400, ORUFI05G08530, ORUFI01G20930, ORUFI05G24750, ORUFI09G10110,
ORUFI02G34380, ORUFI01G27880, ORUFI04G05760, ORUFI02G07120, ORUFI04G12890, ORUFI02G21610, ORUFI04G11360, ORUFI02G09260, ORUFI08G01940, ORUFI11G17110, ORUFI06G04760, ORUFI09G15000, ORUFI09G02720, ORUFI10G03700, EPlORUG00000000455, ORUFI10G08090, ORUFI02G40160, ORUFI06G21440, ORUFI01G09940, ORUFI02G07710, ORUFI03G19500, ORUFI03G03410, ORUFI07G08490, ORUFI02G01480, ORUFI03G28340,
ORUFI02G06020, ORUFI11G00200, ORUFI05G20800, ORUFI05G29490, ORUFI04G12750, ORUFI11G00070, ORUFI12G01170, ORUFI04G01850, ORUFI05G04410, ORUFI07G07900, ORUFI01G09870, ORUFI02G24440, ORUFI10G15900, ORUFI01G21920, ORUFI04G02410, ORUFI04G04340, ORUFI02G07760, ORUFI09G07580, ORUFI11G19610, ORUFI07G08840, ORUFI04G18850, ORUFI07G21080, ORUFI03G39360, ORUFI05G07150, ORUFI03G26590,
ORUFI09G07380, ORUFI05G16160, ORUFI12G15820, ORUFI09G13080, ORUFI01G29260, ORUFI03G39000, ORUFI06G05920, ORUFI03G02070, ORUFI07G21920, ORUFI11G14420, ORUFI06G21320, ORUFI07G22510, EPlORUG00000000513, ORUFI02G30480, ORUFI12G13010, ORUFI10G18600, ORUFI02G19350, ORUFI08G12850, ORUFI12G19940, ORUFI04G02670, ORUFI02G15910, ORUFI08G18880, ORUFI03G19310, ORUFI10G20400, ORUFI05G05110,
ORUFI11G23570, ORUFI04G13500, ORUFI10G19150, ORUFI09G06060, ORUFI02G27100, ORUFI01G24860, ORUFI01G22890, ORUFI06G22410, ORUFI09G16390, ORUFI02G36490, ORUFI10G13390, ORUFI01G47560, ORUFI07G00130, ORUFI03G41320, ORUFI03G25300, ORUFI05G04730, ORUFI01G00940, ORUFI01G11590, ORUFI02G09780, ORUFI07G16200, ORUFI04G26370, ORUFI08G26320, ORUFI07G16720, ORUFI12G01530, ORUFI06G07000,
ORUFI07G03760, ORUFI04G01550, ORUFI07G09510, ORUFI07G17500, ORUFI11G18840, ORUFI04G10670, ORUFI05G10760, ORUFI12G05720, ORUFI01G10830, ORUFI04G29780, ORUFI01G41430, ORUFI01G24250, ORUFI02G09270, ORUFI09G14910, ORUFI11G16770, ORUFI02G32750, ORUFI02G06080, ORUFI09G13030, ORUFI05G22800, ORUFI03G43450, ORUFI04G09510, ORUFI09G10420, ORUFI10G12880, ORUFI02G22200, ORUFI02G17450,
ORUFI08G04950, ORUFI10G00910, ORUFI03G42850, ORUFI05G22410, ORUFI02G10730, ORUFI07G19120, ORUFI03G11260, ORUFI05G05960, ORUFI09G12830, ORUFI04G10060, ORUFI03G07740, ORUFI12G01380, ORUFI04G09390, ORUFI11G24830, ORUFI01G02950, ORUFI02G04620, ORUFI02G14070, ORUFI03G29610, ORUFI12G17030, ORUFI01G24670, ORUFI05G18690, ORUFI06G24020, ORUFI02G35440, ORUFI06G17800, ORUFI07G11170,
ORUFI05G10180, ORUFI07G22560, ORUFI03G23200, ORUFI02G40050, ORUFI12G10930, ORUFI06G09840, ORUFI03G36160, ORUFI06G28250, ORUFI05G15360, ORUFI04G31020, ORUFI03G20170, ORUFI06G02010, ORUFI08G01420, ORUFI07G05330, ORUFI05G14780, ORUFI07G21810, ORUFI06G00030, ORUFI07G13390, ORUFI03G04310, ORUFI06G04620, ORUFI02G35010, ORUFI02G12220, ORUFI05G03760, ORUFI06G07930, ORUFI07G10440,
ORUFI04G15790, ORUFI08G13490, ORUFI11G23540, ORUFI08G24180, ORUFI02G21790, ORUFI11G01960, ORUFI02G16810, ORUFI02G17850, ORUFI01G28650, ORUFI01G49430, ORUFI09G10720, ORUFI05G09400, ORUFI09G11830, ORUFI05G15340, ORUFI08G15490, ORUFI03G25320, ORUFI03G25070, ORUFI06G17280, ORUFI02G35420, ORUFI05G28290, ORUFI10G18580, ORUFI03G35400, ORUFI04G19950, ORUFI01G05540, ORUFI02G00840,
ORUFI02G01050, ORUFI12G18230, ORUFI11G04650, ORUFI05G05750, ORUFI11G07060, ORUFI07G21000, ORUFI01G24600, ORUFI07G25990, ORUFI05G28120, ORUFI06G05780, ORUFI03G35410, ORUFI12G18870, ORUFI06G22450, ORUFI09G21020, ORUFI09G10620, ORUFI03G21800, ORUFI08G23260, ORUFI07G00840, ORUFI02G05900, ORUFI10G18130, ORUFI06G09160, ORUFI03G12600, ORUFI03G00210, ORUFI10G14630, ORUFI03G32250,
ORUFI03G37030, ORUFI04G19900, ORUFI01G47510, ORUFI12G04730, ORUFI10G19530, ORUFI05G20750, ORUFI08G22430, ORUFI03G29140, ORUFI12G07680, ORUFI06G09140, ORUFI07G02240, ORUFI07G00600, ORUFI03G25110, ORUFI02G24680, ORUFI09G21490, ORUFI01G20300, ORUFI02G26350, ORUFI01G42980, ORUFI12G02410, ORUFI07G02350, ORUFI03G43050, ORUFI08G08670, ORUFI01G31860, ORUFI09G12090, ORUFI03G05210,
ORUFI01G07520, ORUFI03G17470, ORUFI05G01270, ORUFI06G20370, ORUFI08G03490, ORUFI04G04490, ORUFI04G04070, ORUFI01G05740, ORUFI03G36830, ORUFI07G25360, ORUFI01G38640, ORUFI12G21380, ORUFI03G38720, ORUFI06G09790, ORUFI03G34950, ORUFI01G15460, ORUFI03G18150, ORUFI01G09070, ORUFI10G09630, ORUFI07G15140, ORUFI07G23190, ORUFI01G07960, ORUFI02G33390, ORUFI03G36240, ORUFI08G17310,
ORUFI03G10670, ORUFI05G20540, ORUFI01G48580, ORUFI06G23360, ORUFI01G00100, ORUFI08G01540, ORUFI03G01710, ORUFI04G14940, ORUFI02G33430, ORUFI03G37010, ORUFI08G18180, ORUFI10G14060, ORUFI03G04860, ORUFI06G04260, ORUFI01G14740, ORUFI06G19610, ORUFI08G04200, ORUFI05G02810, ORUFI09G15750, ORUFI01G33020, ORUFI09G14420, ORUFI01G05160, ORUFI03G07200, ORUFI10G17240, ORUFI01G26190,
ORUFI01G30950, ORUFI02G12670, ORUFI04G18600, ORUFI02G16230, ORUFI01G24760, ORUFI04G15380, ORUFI01G03300, ORUFI01G43990, ORUFI12G03330, ORUFI08G00580, ORUFI04G23090, ORUFI04G11710, ORUFI12G02870, ORUFI10G16880, ORUFI09G16340, ORUFI07G24270, ORUFI05G15710, ORUFI06G04890, ORUFI07G19490, EPlORUG00000002988, ORUFI02G09140, ORUFI08G23470, ORUFI08G16670, ORUFI06G07590, ORUFI01G27620,
ORUFI08G07810, ORUFI02G35410, ORUFI04G06170, ORUFI10G15640, ORUFI12G02700, ORUFI06G16340, ORUFI01G40160, ORUFI01G00880, ORUFI10G02490, ORUFI02G23890, ORUFI07G14010, ORUFI12G04420, ORUFI03G04420, ORUFI11G17020, ORUFI01G09260, ORUFI01G37540, ORUFI05G18590, ORUFI10G08110, ORUFI07G05400, ORUFI01G12120, ORUFI10G15750, ORUFI05G21470, ORUFI09G14120, ORUFI10G17190, ORUFI10G08720,
ORUFI08G25640, ORUFI09G12460, ORUFI01G14860, ORUFI01G17280, ORUFI01G27420, ORUFI02G24030, ORUFI02G12200, ORUFI06G11710, ORUFI03G35390, ORUFI09G05020, ORUFI11G09020, ORUFI08G01270, ORUFI12G16130, ORUFI07G25800, ORUFI02G35310, ORUFI02G28990, ORUFI08G24570, ORUFI02G08880, ORUFI01G45270, ORUFI12G17260, ORUFI01G15120, ORUFI12G14740, ORUFI09G05410, ORUFI06G05960, ORUFI04G21990,
ORUFI01G19160, ORUFI01G10500, ORUFI07G05090, ORUFI06G28360, ORUFI11G20980, ORUFI06G10830, ORUFI01G10930, ORUFI04G27210, EPlORUG00000000061, ORUFI09G01760, ORUFI05G03490, ORUFI09G16470, ORUFI02G10310, ORUFI11G13730, ORUFI08G22240, ORUFI01G40680, ORUFI07G07780, ORUFI06G25330, ORUFI01G46040, ORUFI10G10680, ORUFI03G35700, ORUFI09G19760, ORUFI02G13140, ORUFI08G03600, ORUFI10G06030,
ORUFI01G04910, ORUFI07G04770, ORUFI09G16460, ORUFI05G28110, ORUFI02G00820, ORUFI10G18870, ORUFI11G20510, ORUFI02G18690, ORUFI05G00980, ORUFI01G20810, ORUFI10G14310, ORUFI06G11570, ORUFI02G13460, ORUFI02G02940, ORUFI08G04680, ORUFI05G22950, ORUFI05G03550, ORUFI09G15280, ORUFI08G19670, ORUFI02G22630, ORUFI04G18200, ORUFI04G09060, ORUFI08G22170, ORUFI04G26970, ORUFI01G21150,
ORUFI06G28670, ORUFI02G08470, ORUFI09G14890, ORUFI07G22260, ORUFI08G00590, ORUFI07G08470, ORUFI02G37890, ORUFI03G37970, ORUFI04G06560, ORUFI01G16310, ORUFI12G09980, ORUFI10G17100, ORUFI03G43540, ORUFI01G09530, ORUFI09G04040, ORUFI01G46300, ORUFI09G08310, ORUFI02G21860, ORUFI02G32170, ORUFI01G31430, ORUFI03G39050, ORUFI01G34250, ORUFI03G09930, ORUFI03G27200, ORUFI05G15770,
ORUFI08G18750, ORUFI08G04220, ORUFI08G12010, ORUFI02G17460, ORUFI07G06410, ORUFI01G44400, ORUFI09G05500, ORUFI02G06950, ORUFI02G28410, ORUFI02G34980, ORUFI10G19070, ORUFI03G42180, ORUFI05G20760, ORUFI09G17210, ORUFI02G05940, ORUFI10G17140, ORUFI06G17700, ORUFI02G15530, ORUFI05G01230, ORUFI08G15450, ORUFI03G24530, ORUFI10G05190, ORUFI07G10580, ORUFI12G21880, ORUFI12G13480,
ORUFI04G19110, ORUFI05G24260, EPlORUG00000000340, ORUFI10G07470, ORUFI03G40740, ORUFI05G13810, ORUFI04G23100, ORUFI02G16660, ORUFI10G02640, ORUFI03G22320, ORUFI02G23970, ORUFI03G13080, ORUFI08G06520, ORUFI06G12500, ORUFI02G20550, ORUFI10G16110, ORUFI07G05940, ORUFI06G19420, ORUFI05G25400, ORUFI12G10810, ORUFI03G29290, ORUFI09G01250, ORUFI06G12620, ORUFI05G18240, ORUFI05G10040,
ORUFI04G25280, ORUFI01G12550, ORUFI04G32670, ORUFI01G05080, ORUFI08G26070, ORUFI02G26050, ORUFI08G15840, ORUFI05G28100, ORUFI01G01430, ORUFI02G36670, ORUFI02G13320, ORUFI03G14620, ORUFI07G24340, ORUFI05G10490, ORUFI05G23260, ORUFI01G03360, ORUFI08G11690, ORUFI01G29410, ORUFI05G05540, ORUFI01G42810, ORUFI05G17830, ORUFI02G31550, ORUFI11G24580, ORUFI07G00560, ORUFI04G09870,
ORUFI12G18370, ORUFI08G01820, ORUFI03G00150, ORUFI12G12920, ORUFI01G45910, ORUFI07G02920, ORUFI04G27840, ORUFI08G11110, ORUFI11G25080, ORUFI03G08200, ORUFI07G17580, ORUFI02G24560, ORUFI04G11580, ORUFI10G15340, ORUFI02G19640, ORUFI04G29920, ORUFI03G03470, ORUFI01G01500, ORUFI06G12990, ORUFI01G45430, ORUFI02G34300, ORUFI03G32790, ORUFI01G30390, ORUFI05G12050, ORUFI06G23670,
ORUFI02G11460, EPlORUG00000003069, ORUFI01G24380, ORUFI09G05130, ORUFI01G25550, ORUFI05G19890, ORUFI02G13210, ORUFI07G02640, ORUFI11G16480, ORUFI09G09120, ORUFI05G19370, ORUFI11G23810, ORUFI10G02120, ORUFI02G28930, ORUFI06G15880, ORUFI08G08230, ORUFI11G23590, ORUFI07G25940, ORUFI08G23410, ORUFI04G29470, ORUFI03G14240, ORUFI07G11110, ORUFI04G16630, ORUFI07G23520, ORUFI02G26130,
ORUFI02G25990, ORUFI05G20600, ORUFI01G04890, ORUFI11G02190, ORUFI06G20630, ORUFI02G27690, ORUFI09G19870, ORUFI06G21850, ORUFI11G16630, ORUFI04G20180, EPlORUG00000001889, ORUFI03G18280, ORUFI01G38440, ORUFI09G00500, ORUFI02G10480, ORUFI11G00490, ORUFI10G11760, ORUFI09G08930, ORUFI03G28320, ORUFI04G09540, ORUFI01G20260, ORUFI05G01360, ORUFI11G18300, ORUFI04G10140, ORUFI03G00860,
ORUFI12G15850, ORUFI03G07650, ORUFI04G00380, ORUFI09G17800, ORUFI12G07260, ORUFI06G28640, ORUFI03G43410, ORUFI11G19450, ORUFI08G05060, ORUFI03G23790, ORUFI05G29940, ORUFI07G14280, ORUFI08G11860, ORUFI03G43090, ORUFI01G15180, ORUFI02G37940, ORUFI12G10310, ORUFI11G25540, ORUFI07G00360, ORUFI11G20270, ORUFI02G27500, ORUFI05G04580, ORUFI03G20660, ORUFI02G02990, ORUFI05G18810,
ORUFI09G08960, ORUFI04G22080, ORUFI12G19450, ORUFI10G04050, ORUFI06G27940, ORUFI01G06590, ORUFI05G19900, ORUFI02G32930, ORUFI11G21620, ORUFI01G12050, ORUFI11G11610, ORUFI05G09770, ORUFI06G06870, ORUFI12G16930, ORUFI03G11900, ORUFI04G17950, ORUFI04G04570, ORUFI03G35310, ORUFI02G15190, ORUFI06G28710, ORUFI06G12340, ORUFI06G24530, ORUFI04G22210, ORUFI05G27280, ORUFI05G03030,
ORUFI10G03150, ORUFI07G27430, ORUFI02G06920, ORUFI03G25920, ORUFI09G02430, ORUFI10G12780, ORUFI02G19240, ORUFI02G03550, ORUFI03G01980, ORUFI04G14660, ORUFI03G07630, ORUFI01G36580, ORUFI02G12000, ORUFI02G09120, ORUFI03G06630, ORUFI08G21110, ORUFI07G14090, ORUFI07G13730, ORUFI05G12500, ORUFI07G10610, ORUFI11G04120, ORUFI06G18150, ORUFI04G00350, EPlORUG00000000589, ORUFI07G04830,
ORUFI01G15560, ORUFI05G24690, ORUFI04G08910, ORUFI10G18910, ORUFI04G18300, ORUFI04G06770, ORUFI11G14160, ORUFI12G12590, ORUFI05G18090, ORUFI10G00730, ORUFI04G01670, ORUFI11G00010, ORUFI11G16020, ORUFI05G08680, ORUFI10G12950, ORUFI03G04250, ORUFI09G06230, ORUFI07G24970, ORUFI08G24260, ORUFI01G05810, ORUFI01G47660, ORUFI01G01820, ORUFI01G39950, ORUFI02G15800, ORUFI02G32230,
ORUFI05G12040, ORUFI02G07690, ORUFI10G11590, ORUFI05G08970, ORUFI07G13420, ORUFI05G25020, EPlORUG00000000323, ORUFI03G05910, ORUFI04G01590, ORUFI11G01090, ORUFI02G02610, ORUFI06G05860, ORUFI02G33500, ORUFI01G19900, ORUFI02G03470, ORUFI11G03470, ORUFI04G24280, ORUFI02G18430, ORUFI01G09440, ORUFI07G11180, ORUFI04G10690, ORUFI01G33600, ORUFI10G02660, EPlORUG00000000303, ORUFI08G19270,
ORUFI02G34160, ORUFI05G25600, ORUFI07G00430, ORUFI11G05760, ORUFI03G14220, ORUFI03G29180, ORUFI04G30590, EPlORUG00000001279, ORUFI04G22460, ORUFI05G05320, ORUFI11G11590, ORUFI04G22700, ORUFI03G05570, ORUFI11G15070, ORUFI06G04440, ORUFI09G08420, ORUFI06G20680, ORUFI02G05240, ORUFI12G03020, ORUFI08G06730, ORUFI11G08180, ORUFI07G24780, ORUFI10G15170, ORUFI08G09590, ORUFI06G27880,
ORUFI07G15200, ORUFI09G09390, ORUFI02G14920, ORUFI12G18860, ORUFI11G25630, ORUFI08G01950, ORUFI04G28360, ORUFI02G11740, ORUFI07G15820, ORUFI05G15590, ORUFI04G30970, ORUFI09G04010, ORUFI12G18490, ORUFI01G25820, ORUFI01G06550, ORUFI08G21760, ORUFI07G13970, ORUFI11G11360, ORUFI11G12420, ORUFI02G10510, ORUFI06G13670, ORUFI03G11590, ORUFI06G07720, ORUFI04G04810, ORUFI06G24430,
ORUFI07G23300, ORUFI03G02230, ORUFI02G20110, ORUFI01G38670, EPlORUG00000000347, ORUFI06G23100, ORUFI11G05960, ORUFI12G12800, ORUFI11G02180, ORUFI08G02840, ORUFI10G11860, ORUFI01G34660, ORUFI01G07770, ORUFI02G24390, ORUFI06G01940, ORUFI02G01650, ORUFI12G06590, ORUFI01G10810, ORUFI08G06510, ORUFI10G14880, EPlORUG00000000328, EPlORUG00000000541, ORUFI01G26460, ORUFI03G05770, ORUFI02G32800,
ORUFI01G40760, ORUFI11G03530, ORUFI03G25550, ORUFI03G36310, ORUFI09G10090, ORUFI03G26750, ORUFI12G18130, ORUFI06G29780, ORUFI02G07730, ORUFI11G01120, ORUFI11G20310, ORUFI10G18190, ORUFI05G19670, ORUFI12G17650, ORUFI07G14980, ORUFI01G37250, ORUFI12G21550, ORUFI06G03430, ORUFI11G01470, ORUFI12G20310, ORUFI12G12000, EPlORUG00000000872, ORUFI11G18770, ORUFI01G42020, ORUFI03G24350,
ORUFI12G01950, ORUFI06G15110, ORUFI03G01250, ORUFI05G12840, ORUFI01G48240, ORUFI03G34510, ORUFI08G02130, ORUFI01G30500, ORUFI03G17690, EPlORUG00000000885, ORUFI08G21150, ORUFI09G16160, ORUFI12G14690, ORUFI11G15800, ORUFI04G12220, ORUFI07G14730, ORUFI08G01260, ORUFI12G21130, ORUFI08G04760, ORUFI08G10440, ORUFI02G13370, ORUFI07G10760, ORUFI02G31070, ORUFI03G29460, ORUFI06G28140,
ORUFI09G01830, ORUFI04G21060, ORUFI06G17360, ORUFI01G45810, ORUFI09G03760, ORUFI06G01280, ORUFI08G24110, ORUFI05G13950, ORUFI09G14030, ORUFI02G01260, ORUFI02G32850, ORUFI01G42930, ORUFI01G18690, ORUFI03G11860, ORUFI02G03300, ORUFI02G06330, ORUFI07G27230, EPlORUG00000002688, ORUFI01G32980, ORUFI01G22490, ORUFI05G12100, ORUFI05G08160, ORUFI11G23670, ORUFI03G12120, ORUFI01G13140,
ORUFI02G18100, ORUFI01G28460, ORUFI01G15270, ORUFI07G07140, ORUFI06G04770, ORUFI04G23380, ORUFI01G43160, ORUFI05G05370, ORUFI11G03970, ORUFI01G01630, ORUFI03G08070, ORUFI12G18390, ORUFI06G20660, ORUFI03G08340, ORUFI06G05060, ORUFI07G18580, ORUFI06G24110, ORUFI02G01410, EPlORUG00000000315, ORUFI09G11770, ORUFI10G13120, ORUFI09G21690, ORUFI12G01560, ORUFI06G12370, ORUFI09G15840,
ORUFI04G13070, ORUFI08G02280, ORUFI12G09090, ORUFI03G01840, ORUFI03G20600, ORUFI08G08900, ORUFI05G15000, ORUFI07G21420, ORUFI03G30140, ORUFI04G28930, ORUFI03G32620, ORUFI07G15600, ORUFI08G12720, ORUFI12G21020, ORUFI06G03150, ORUFI02G05980, ORUFI12G15150, ORUFI07G15110, ORUFI07G08570, ORUFI06G02970, ORUFI07G21680, ORUFI04G18030, ORUFI08G17360, ORUFI03G09700, ORUFI05G12630,
ORUFI02G34550, ORUFI05G02080, ORUFI04G31190, ORUFI10G16980, ORUFI06G19470, ORUFI04G19770, ORUFI01G38890, ORUFI08G11290, ORUFI06G21650, ORUFI05G23710, ORUFI06G21490, ORUFI04G14880, ORUFI06G24630, EPlORUG00000000316, EPlORUG00000003000, ORUFI05G26450, ORUFI02G20350, ORUFI01G36980, ORUFI10G14680, ORUFI08G17420, ORUFI02G30620, ORUFI11G02650, ORUFI07G11490, ORUFI07G12310, ORUFI08G20660,
ORUFI11G23330, ORUFI03G25060, ORUFI11G19900, ORUFI01G29900, ORUFI08G03290, ORUFI05G17240, ORUFI01G11550, ORUFI02G28860, ORUFI03G27850, ORUFI12G22190, ORUFI03G16000, ORUFI05G26640, ORUFI10G14940, ORUFI03G06020, ORUFI03G08060, ORUFI08G03900, ORUFI11G18710, ORUFI11G20060, ORUFI01G41160, ORUFI05G24140, ORUFI10G20230, ORUFI10G02360, ORUFI11G18670, ORUFI02G05020, ORUFI04G06740,
ORUFI06G08240, ORUFI10G09080, ORUFI04G29440, ORUFI02G33410, ORUFI05G04970, ORUFI02G33770, ORUFI02G24360, ORUFI05G22730, ORUFI08G08880, ORUFI09G18550, ORUFI07G03980, ORUFI03G13990, ORUFI02G36020, ORUFI06G14290, ORUFI10G02160, ORUFI07G18970, ORUFI01G10120, ORUFI08G21310, ORUFI05G14110, ORUFI11G08560, ORUFI01G03750, ORUFI04G30700, ORUFI07G24260, ORUFI02G08530, ORUFI10G20840,
ORUFI06G05850, ORUFI02G30280, ORUFI05G27410, ORUFI09G00200, ORUFI04G05400, ORUFI05G02940, ORUFI03G35970, ORUFI01G35680, ORUFI05G05470, ORUFI12G20480, ORUFI10G03570, ORUFI02G15490, ORUFI01G23900, ORUFI07G20330, ORUFI02G19140, ORUFI04G26210, ORUFI05G03230, ORUFI04G14630, ORUFI04G20960, ORUFI01G35740, ORUFI06G26220, ORUFI08G20130, ORUFI03G42070, ORUFI02G23940, ORUFI09G10590,
ORUFI02G07700, ORUFI09G19620, ORUFI02G11680, ORUFI06G26170, ORUFI11G18780, ORUFI12G17970, ORUFI05G07170, ORUFI01G24690, ORUFI08G03400, ORUFI04G20690, ORUFI04G12200, ORUFI05G23840, ORUFI01G48470, ORUFI12G17380, ORUFI06G03400, ORUFI07G05200, ORUFI06G11070, ORUFI01G00870, ORUFI06G26180, ORUFI10G02190, ORUFI01G39500, ORUFI12G15910, ORUFI12G05450, ORUFI08G04290, ORUFI03G16230,
ORUFI01G45820, ORUFI06G06090, ORUFI08G20120, ORUFI10G16300, ORUFI02G03630, ORUFI01G11610, ORUFI07G19080, ORUFI02G20540, ORUFI01G47200, ORUFI12G04280, ORUFI06G00750, ORUFI07G08700, ORUFI02G28740, ORUFI05G23100, ORUFI01G04400, ORUFI02G26940, ORUFI10G16270, ORUFI05G12300, ORUFI04G31090, ORUFI06G01220, ORUFI11G02920, ORUFI07G11320, ORUFI11G25360, ORUFI03G14840, ORUFI04G16780,
ORUFI04G14370, ORUFI02G23170, ORUFI08G05820, EPlORUG00000000441, ORUFI04G20740, ORUFI07G00630, ORUFI05G17880, ORUFI02G19250, ORUFI05G03360, ORUFI02G24600, ORUFI01G17570, ORUFI03G00970, ORUFI01G16990, ORUFI09G10710, ORUFI09G17810, ORUFI06G27710, ORUFI02G02970, ORUFI03G30200, ORUFI01G30330, ORUFI10G00660, ORUFI03G37850, ORUFI08G24850, ORUFI08G06840, ORUFI11G21280, ORUFI08G03650,
ORUFI06G15400, ORUFI02G31710, ORUFI07G25850, ORUFI06G10550, ORUFI01G20960, ORUFI02G06170, ORUFI08G14030, ORUFI03G11960, ORUFI02G05120, ORUFI01G15010, ORUFI06G25710, ORUFI04G24210, ORUFI12G15900, ORUFI04G11870, ORUFI08G15940, ORUFI12G04170, ORUFI03G38320, ORUFI12G15740, ORUFI04G27750, ORUFI03G38940, ORUFI07G07590, ORUFI02G29460, ORUFI01G45250, ORUFI05G27740, ORUFI12G06280,
ORUFI05G27380, ORUFI05G01780, ORUFI05G02270, ORUFI01G25450, ORUFI06G09660, ORUFI04G30180, ORUFI12G03910, ORUFI05G15640, ORUFI10G16020, ORUFI08G20440, ORUFI10G00100, ORUFI12G05580, ORUFI12G19630, ORUFI11G08960, ORUFI04G14390, ORUFI07G23310, ORUFI11G12190, ORUFI01G44780, ORUFI08G13670, ORUFI05G08280, ORUFI02G09100, ORUFI01G21890, ORUFI10G18110, ORUFI08G02170, ORUFI01G49050,
ORUFI03G38550, ORUFI10G09840, ORUFI03G10650, ORUFI07G16540, ORUFI08G22300, ORUFI11G21800, ORUFI08G01030, ORUFI03G30640, ORUFI02G28760, ORUFI06G10710, ORUFI12G12430, ORUFI03G27540, ORUFI01G19490, ORUFI11G19440, ORUFI03G33850, ORUFI02G33880, ORUFI06G26020, ORUFI08G25870, ORUFI01G47190, ORUFI02G14330, ORUFI08G24060, ORUFI01G13060, ORUFI02G21410, ORUFI07G00940, ORUFI06G15810,
ORUFI02G18010, ORUFI01G25740, ORUFI08G06030, ORUFI09G16030, ORUFI03G41910, ORUFI05G18530, ORUFI01G28070, ORUFI08G03440, ORUFI11G02000, ORUFI02G39910, ORUFI01G22750, ORUFI08G02390, ORUFI08G25390, ORUFI05G07330, ORUFI06G19020, ORUFI12G04180, ORUFI12G03500, ORUFI06G25040, ORUFI01G17710, ORUFI05G12970, ORUFI10G09920, ORUFI10G18710, ORUFI05G25780, ORUFI03G18060, ORUFI10G02730,
ORUFI04G13120, ORUFI04G10770, ORUFI03G14790, ORUFI02G30000, ORUFI03G13250, ORUFI08G26470, ORUFI11G22250, ORUFI08G20360, ORUFI10G00230, ORUFI02G30890, ORUFI06G17230, ORUFI03G32600, ORUFI04G13400, ORUFI04G07140, ORUFI01G14580, ORUFI01G06820, ORUFI02G10500, ORUFI09G01520, ORUFI06G02950, ORUFI10G16080, ORUFI09G10070, ORUFI02G00270, ORUFI03G00110, ORUFI02G21380, ORUFI09G01410,
ORUFI07G21400, ORUFI07G28210, ORUFI05G26720, ORUFI09G01720, ORUFI11G18320, ORUFI12G14140, ORUFI10G09460, ORUFI05G05790, ORUFI10G19050, ORUFI01G11030, ORUFI09G12980, ORUFI12G13210, ORUFI11G15750, ORUFI02G20940, ORUFI01G22030, ORUFI12G11890, ORUFI05G08930, ORUFI03G28810, ORUFI04G07980, ORUFI02G11980, ORUFI03G42500, ORUFI03G28630, ORUFI05G29270, ORUFI12G09140, ORUFI11G23990,
ORUFI01G05380, ORUFI10G15730, ORUFI06G05690, ORUFI01G42940, ORUFI11G09330, ORUFI06G12800, ORUFI10G14420, ORUFI04G21680, ORUFI02G04300, ORUFI06G10610, ORUFI02G19750, ORUFI02G35060, ORUFI11G04550, ORUFI02G08430, ORUFI03G30720, ORUFI06G27960, ORUFI11G17100, ORUFI11G20500, ORUFI11G15920, ORUFI03G23450, ORUFI04G17890, ORUFI02G35910, ORUFI06G13920, ORUFI05G10510, ORUFI12G15220,
ORUFI11G19860, ORUFI06G17950, ORUFI12G22260, EPlORUG00000000311, ORUFI12G08340, ORUFI03G12640, ORUFI07G02690, ORUFI04G25060, ORUFI05G22310, ORUFI04G08020, ORUFI05G23850, ORUFI07G16940, ORUFI07G19650, ORUFI01G22360, ORUFI09G18600, ORUFI03G32390, ORUFI06G16940, ORUFI04G16380, ORUFI01G41610, ORUFI01G32890, ORUFI10G15010, ORUFI08G07160, ORUFI07G26680, ORUFI05G13450, ORUFI01G22860,
ORUFI09G10190, ORUFI03G02120, ORUFI07G23960, ORUFI11G10420, ORUFI05G20630, ORUFI03G05470, ORUFI06G06030, ORUFI09G09130, ORUFI09G19880, ORUFI11G12440, ORUFI03G30610, ORUFI02G05880, ORUFI02G20080, ORUFI07G22650, ORUFI05G15290, ORUFI09G04420, ORUFI01G25880, ORUFI03G22140, ORUFI04G31330, ORUFI12G14630, ORUFI01G15960, ORUFI03G17820, ORUFI02G22170, ORUFI06G02120, ORUFI06G15550,
ORUFI01G43010, ORUFI07G21660, ORUFI03G25230, ORUFI10G02770, ORUFI06G02760, ORUFI05G14140, ORUFI06G14000, ORUFI01G31660, ORUFI01G07850, ORUFI07G07280, ORUFI04G19560, ORUFI11G00220, ORUFI07G17170, ORUFI05G11060, ORUFI01G01840, ORUFI08G22760, ORUFI10G16010, ORUFI02G20330, ORUFI09G00930, ORUFI07G12670, ORUFI01G16180, ORUFI03G12900, ORUFI10G13620, ORUFI01G35270, ORUFI05G06060,
ORUFI04G31960, ORUFI09G07110, ORUFI08G21620, ORUFI02G04720, ORUFI10G16290, ORUFI05G02460, ORUFI11G08400, ORUFI10G03840, ORUFI06G20130, ORUFI04G16200, ORUFI05G10370, ORUFI04G18430, ORUFI09G16240, ORUFI08G02340, ORUFI08G02610, ORUFI05G19380, ORUFI04G25600, ORUFI05G02030, ORUFI02G21530, ORUFI04G03030, ORUFI03G33640, ORUFI02G02270, ORUFI03G18320, ORUFI07G22150, ORUFI08G17460,
ORUFI06G23770, ORUFI01G48680, ORUFI02G06230, ORUFI01G35320, ORUFI03G10160, ORUFI10G12510, ORUFI09G19280, ORUFI01G34390, ORUFI08G03660, ORUFI01G46090, ORUFI09G11260, ORUFI01G41680, ORUFI02G01060, ORUFI06G10600, ORUFI06G10370, ORUFI11G19150, ORUFI02G31990, ORUFI03G21690, ORUFI12G20100, ORUFI03G41920, ORUFI04G30080, ORUFI12G06100, ORUFI05G04600, ORUFI12G12360, ORUFI11G01170,
ORUFI08G01840, ORUFI09G21000, ORUFI10G11750, EPlORUG00000003079, ORUFI01G08460, ORUFI04G03020, ORUFI07G04520, ORUFI07G25440, ORUFI02G15610, ORUFI07G17550, ORUFI01G27970, ORUFI06G19730, ORUFI01G16810, ORUFI07G12830, ORUFI07G02520, ORUFI05G28610, ORUFI08G10830, ORUFI04G22970, ORUFI09G05430, ORUFI02G26170, ORUFI06G09570, ORUFI11G22940, ORUFI06G15570, ORUFI02G01220, ORUFI06G12290,
ORUFI03G42040, ORUFI01G12490, ORUFI06G13470, ORUFI03G03790, ORUFI07G16610, ORUFI05G26910, ORUFI11G00450, ORUFI01G46480, ORUFI09G04250, ORUFI02G22660, ORUFI09G16660, ORUFI11G16470, ORUFI07G18260, ORUFI03G17600, ORUFI03G02010, ORUFI01G22350, ORUFI05G12110, ORUFI03G12690, ORUFI03G37360, ORUFI08G01670, ORUFI06G12640, ORUFI01G40200, ORUFI09G03490, ORUFI10G02900, ORUFI05G04360,
ORUFI03G02570, ORUFI03G20720, ORUFI12G14510, ORUFI03G00810, ORUFI07G10600, ORUFI06G17480, ORUFI01G04790, ORUFI06G02370, ORUFI06G25650, ORUFI02G36770, ORUFI02G38600, ORUFI01G21730, ORUFI08G18890, ORUFI01G44460, ORUFI07G26590, ORUFI12G03830, ORUFI06G04340, ORUFI03G00800, ORUFI11G10600, ORUFI01G23990, ORUFI11G17260, ORUFI06G13460, ORUFI01G43690, ORUFI02G22910, ORUFI06G29270,
ORUFI04G15670, ORUFI06G02690, ORUFI10G03990, ORUFI02G05950, ORUFI09G09140, ORUFI07G05030, ORUFI02G09720, ORUFI07G24810, ORUFI07G27250, ORUFI03G13320, ORUFI10G13190, ORUFI04G10010, ORUFI12G06780, ORUFI03G18230, ORUFI01G17970, ORUFI06G26070, ORUFI09G16140, ORUFI12G22340, ORUFI02G24850, ORUFI07G14690, ORUFI07G20760, ORUFI02G32450, ORUFI08G03410, ORUFI04G17840, ORUFI06G27070,
ORUFI04G03760, ORUFI03G39950, ORUFI10G13030, ORUFI06G07890, ORUFI03G21070, ORUFI05G13940, ORUFI01G25980, ORUFI10G15820, ORUFI06G22380, ORUFI01G20510, ORUFI03G23670, ORUFI10G14760, ORUFI02G31560, ORUFI01G14940, ORUFI02G26490, ORUFI04G19400, ORUFI03G14960, ORUFI02G01440, ORUFI10G16460, ORUFI02G07050, ORUFI01G44450, ORUFI03G17270, ORUFI03G07300, ORUFI06G14750, ORUFI05G02680,
ORUFI11G02800, ORUFI04G16830, ORUFI03G01940, ORUFI09G02130, ORUFI05G29210, ORUFI05G05800, ORUFI10G04310, ORUFI01G12880, ORUFI06G13590, ORUFI01G29960, ORUFI02G31310, ORUFI01G22630, ORUFI03G36530, ORUFI01G00030, ORUFI11G14070, ORUFI12G08070, ORUFI08G18210, ORUFI10G18390, ORUFI04G22860, ORUFI03G31030, ORUFI09G06080, ORUFI12G20610, ORUFI03G34570, ORUFI01G23870, ORUFI10G03880,
ORUFI09G08860, ORUFI09G04790, ORUFI03G28530, ORUFI02G32910, ORUFI01G19400, ORUFI01G36220, ORUFI03G15520, ORUFI06G00990, ORUFI08G24380, ORUFI06G05940, ORUFI01G04580, ORUFI05G27050, ORUFI02G23120, ORUFI07G06050, ORUFI07G09840, ORUFI01G03590, ORUFI10G18270, ORUFI10G02680, ORUFI11G11130, ORUFI10G06450, ORUFI06G20080, ORUFI07G12610, ORUFI05G29660, ORUFI06G10000, ORUFI11G24240,
ORUFI02G18880, ORUFI03G15680, ORUFI01G45650, ORUFI08G07930, ORUFI11G21220, ORUFI06G25100, ORUFI06G13370, ORUFI07G17660, ORUFI05G17990, ORUFI07G12270, ORUFI04G16540, ORUFI02G00720, ORUFI05G04610, ORUFI02G08100, ORUFI04G23850, ORUFI12G11910, ORUFI06G10940, ORUFI12G02670, ORUFI01G49130, ORUFI02G12070, ORUFI03G24550, ORUFI07G11700, ORUFI01G18350, ORUFI10G08920, ORUFI11G10110,
ORUFI03G32200, ORUFI07G21770, ORUFI02G16380, ORUFI02G37410, ORUFI12G03300, ORUFI12G12110, ORUFI06G05870, ORUFI12G21180, ORUFI11G04740, ORUFI08G04310, ORUFI06G01730, ORUFI05G22360, ORUFI04G15140, ORUFI08G07950, ORUFI01G11640, ORUFI01G47960, ORUFI06G05640, ORUFI05G04560, ORUFI09G09530, ORUFI03G12710, ORUFI10G05280, ORUFI05G19080, ORUFI01G02760, ORUFI11G23170, ORUFI08G22590,
ORUFI03G41580, ORUFI02G21590, ORUFI08G01480, ORUFI10G14660, ORUFI07G13220, ORUFI04G23670, ORUFI10G12420, ORUFI09G03670, ORUFI12G12030, ORUFI04G12310, ORUFI01G45490, ORUFI05G23110, ORUFI09G08150, ORUFI10G10610, ORUFI01G38430, ORUFI02G02980, ORUFI04G15030, ORUFI07G13680, ORUFI07G04110, ORUFI06G17960, ORUFI02G16760, ORUFI09G20370, ORUFI01G47890, ORUFI02G18860, ORUFI07G01560,
ORUFI01G04640, ORUFI12G20070, ORUFI02G30310, ORUFI01G35540, ORUFI05G10640, ORUFI08G20190, ORUFI12G03900, ORUFI07G01970, ORUFI04G26380, ORUFI07G19220, ORUFI01G47850, ORUFI01G23070, ORUFI03G22440, ORUFI05G01300, ORUFI05G00850, ORUFI12G12080, ORUFI03G13610, ORUFI01G14080, ORUFI06G30150, ORUFI07G03840, ORUFI12G20490, ORUFI12G12990, ORUFI01G02830, ORUFI03G19320, ORUFI01G47680,
ORUFI04G20190, ORUFI06G10360, ORUFI02G01790, ORUFI04G07050, ORUFI02G40090, ORUFI01G16420, ORUFI03G26010, ORUFI07G26310, ORUFI11G23760, ORUFI03G27840, ORUFI02G29910, ORUFI12G06600, ORUFI01G10820, ORUFI11G22240, ORUFI03G15750, ORUFI03G25910, ORUFI04G21090, ORUFI03G30930, EPlORUG00000001896, ORUFI02G05890, ORUFI03G02510, ORUFI02G33540, ORUFI01G34980, ORUFI10G01100, ORUFI11G06690,
ORUFI01G03430, ORUFI12G21440, ORUFI11G10760, ORUFI03G23660, ORUFI01G26000, ORUFI10G17860, ORUFI03G37110, ORUFI05G10300, ORUFI11G19720, ORUFI01G30350, EPlORUG00000000551, ORUFI10G13240, ORUFI01G25420, ORUFI11G09050, ORUFI08G12590, ORUFI12G15290, ORUFI05G15380, ORUFI12G19350, ORUFI10G07590, ORUFI02G35950, ORUFI06G00040, ORUFI10G08290, ORUFI05G13100, ORUFI12G03990, ORUFI07G19000,
EPlORUG00000000543, ORUFI03G42120, ORUFI12G14850, ORUFI05G11860, ORUFI04G22570, ORUFI03G29240, ORUFI08G14490, ORUFI11G22910, ORUFI09G05610, ORUFI03G07530, ORUFI04G14890, ORUFI11G02060, ORUFI04G24220, ORUFI03G43120, ORUFI11G15890, ORUFI12G03130, ORUFI09G02370, ORUFI04G25100, ORUFI01G05850, ORUFI10G02220, ORUFI01G44790, ORUFI05G20210, ORUFI07G07990, EPlORUG00000000217, ORUFI11G23920,
ORUFI03G37580, ORUFI06G03990, ORUFI04G27850, ORUFI05G25940, ORUFI03G13370, ORUFI02G29570, ORUFI03G26460, ORUFI04G20650, ORUFI12G05130, ORUFI06G18300, ORUFI09G21780, ORUFI04G08830, ORUFI06G19130, ORUFI07G05990, ORUFI01G16650, ORUFI01G44640, ORUFI01G43870, ORUFI07G28230, ORUFI12G21540, ORUFI08G04840, ORUFI06G21910, ORUFI11G10870, ORUFI03G10080, ORUFI07G18040, ORUFI03G16240,
ORUFI11G12310, ORUFI05G11610, ORUFI10G09330, ORUFI05G12650, ORUFI06G05370, ORUFI07G11250, ORUFI12G19010, ORUFI11G05220, ORUFI11G23800, ORUFI10G04720, ORUFI08G08240, ORUFI06G27200, ORUFI01G18900, ORUFI04G23620, ORUFI07G22520, ORUFI03G08960, ORUFI11G07900, ORUFI08G25410, ORUFI09G11850, ORUFI07G01760, ORUFI06G22180, ORUFI03G27130, ORUFI04G04480, ORUFI10G13140, ORUFI01G21740,
ORUFI12G11960, ORUFI03G42220, ORUFI04G30440, ORUFI12G13390, ORUFI02G33990, ORUFI01G38480, ORUFI11G12480, ORUFI02G16630, ORUFI12G21530, ORUFI01G22940, ORUFI09G16020, ORUFI02G15720, ORUFI07G27880, ORUFI07G05600, ORUFI12G04510, ORUFI02G23950, ORUFI08G14880, ORUFI02G23960, ORUFI08G09860, ORUFI09G09880, ORUFI11G21330, ORUFI04G15250, EPlORUG00000001750, ORUFI03G15560, ORUFI06G04870,
ORUFI06G14200, ORUFI03G13040, ORUFI03G25140, ORUFI09G11250, ORUFI05G17370, ORUFI01G44390, ORUFI05G20550, ORUFI08G11750, ORUFI01G14660, ORUFI02G13850, ORUFI01G05890, ORUFI05G20020, ORUFI06G07730, ORUFI04G26310, ORUFI01G49270, ORUFI02G33180, ORUFI02G19550, ORUFI05G18880, ORUFI04G13390, ORUFI06G26690, ORUFI03G09390, ORUFI02G11020, ORUFI01G42110, ORUFI08G19840, ORUFI10G19400,
ORUFI01G30480, ORUFI03G04960, ORUFI11G02760, ORUFI11G17930, ORUFI12G14710, ORUFI09G19450, ORUFI07G06150, ORUFI06G20040, ORUFI05G06070, ORUFI03G42280, ORUFI05G28410, ORUFI09G06640, ORUFI11G00090, ORUFI02G38340, ORUFI12G17850, ORUFI07G02830, ORUFI12G20350, ORUFI11G01030, ORUFI01G30610, ORUFI05G08410, ORUFI10G08890, ORUFI08G23830, ORUFI01G11510, ORUFI07G07130, ORUFI03G39530,
ORUFI11G07840, ORUFI03G20110, ORUFI03G31400, ORUFI08G03950, ORUFI03G04010, ORUFI04G12210, ORUFI12G20000, ORUFI01G27920, ORUFI08G21240, ORUFI08G02200, ORUFI02G01710, ORUFI11G19030, EPlORUG00000002359, ORUFI02G18040, ORUFI01G38280, ORUFI10G10100, ORUFI05G00660, ORUFI08G10030, ORUFI04G21120, ORUFI11G05820, ORUFI02G05450, ORUFI07G06820, ORUFI07G15090, ORUFI02G08440, ORUFI03G35030,
ORUFI12G12560, ORUFI07G05700, ORUFI03G41070, ORUFI01G03520, ORUFI10G17880, EPlORUG00000002829, ORUFI10G00920, ORUFI09G12990, ORUFI10G05380, ORUFI10G06800, ORUFI06G08260, ORUFI04G10230, ORUFI07G14330, ORUFI04G02120, ORUFI08G06810, ORUFI05G16440, ORUFI08G06310, ORUFI06G13950, ORUFI05G26240, ORUFI11G00920, ORUFI01G40110, ORUFI02G20420, ORUFI01G22300, ORUFI03G02600, EPlORUG00000002959
